Pathway: Glycosaminoglycan degradation - Geospiza fortis (medium ground-finch)
KEGG pathway gfr00531
Organism: Geospiza fortis (medium ground-finch) (Eukaryotes > Animals > Birds > Passeriformes)
The steps and any description are KEGG's general ones. This genome's genes are matched to them by orthology.
Class: Metabolism > Glycan biosynthesis and metabolism

Heparan sulfate degradation (module M00078, complete in this genome):
1. Heparan sulfate <=> (GlcA)2 (GlcN)1 (GlcNAc)1 (LIdoA)1 (S)4. Heparan sulfate + H2O <=> Heparan sulfate + G13034 (R07811, EC 3.2.1.166). Catalysed by heparanase: HPSE (102040930).
2. (GlcA)2 (GlcN)1 (GlcNAc)1 (LIdoA)1 (S)4 => (GlcA)2 (GlcN)1 (GlcNAc)1 (LIdoA)1 (S)3. G13034 + H2O <=> G13035 + Sulfate (R07812, EC 3.1.6.13). Catalysed by iduronate 2-sulfatase: IDS (102044849).
3. (GlcA)2 (GlcN)1 (GlcNAc)1 (LIdoA)1 (S)3 => (GlcA)2 (GlcN)1 (GlcNAc)1 (S)3. G13035 + H2O <=> G13036 + L-Iduronic acid (R07813, EC 3.2.1.76). Catalysed by L-iduronidase: IDUA (102032557).
4. (GlcA)2 (GlcN)1 (GlcNAc)1 (S)3 => (GlcA)2 (GlcN)1 (GlcNAc)1 (S)2. G13036 + H2O <=> G13037 + Sulfate (R07814, EC 3.10.1.1). Catalysed by N-sulfoglucosamine sulfohydrolase: SGSH (102037178).
5. (GlcA)2 (GlcN)1 (GlcNAc)1 (S)2 => (GlcA)2 (GlcNAc)2 (S)2. Acetyl-CoA + G13037 <=> CoA + G13038 (R07815, EC 2.3.1.78). Catalysed by heparan-alpha-glucosaminide N-acetyltransferase: HGSNAT (102033589).
6. (GlcA)2 (GlcNAc)2 (S)2 => (GlcA)2 (GlcNAc)1 (S)2. G13038 + H2O <=> G13039 + N-Acetyl-D-glucosamine (R07816, EC 3.2.1.50). Catalysed by alpha-N-acetylglucosaminidase: NAGLU (102043332).
7. (GlcA)2 (GlcNAc)1 (S)2 => (GlcA)2 (GlcNAc)1 (S)1. Reaction R07817. No gene is listed for this step.
8. (GlcA)2 (GlcNAc)1 (S)1 => (GlcA)1 (GlcNAc)1 (S)1. G13040 + H2O <=> G09660 + D-Glucuronate (R07818, EC 3.2.1.31). Catalysed by beta-glucuronidase: GUSB (102033794).
9. (GlcA)1 (GlcNAc)1 (S)1 => (GlcA)1 (GlcNAc)1. G09660 + H2O <=> G02632 + Sulfate (R07819, EC 3.1.6.14). Catalysed by N-acetylglucosamine-6-sulfatase: GNS (102044180).

Keratan sulfate degradation (module M00079, complete in this genome):
1. Keratan sulfate => (Gal)2 (GlcNAc)2 (S)3. Reaction R07805. No gene is listed for this step.
2. (Gal)2 (GlcNAc)2 (S)3 => (Gal)2 (GlcNAc)2 (S)2. G01945 + H2O <=> G01977 + Sulfate (R07806, EC 3.1.6.4). Catalysed by N-acetylgalactosamine-6-sulfatase: GALNS (102043643).
3. (Gal)2 (GlcNAc)2 (S)2 => (Gal)1 (GlcNAc)2 (S)2. G01977 + H2O <=> G13073 + D-Galactose (R07807, EC 3.2.1.23). Catalysed by beta-galactosidase: GLB1 (102036710).
4. (Gal)1 (GlcNAc)2 (S)2 => (Gal)1 (GlcNAc)2 (S)1. G13073 + H2O <=> G13074 + Sulfate (R07808, EC 3.1.6.14). Catalysed by N-acetylglucosamine-6-sulfatase: GNS.
5. (Gal)1 (GlcNAc)2 (S)1 => (Gal)1 (GlcNAc)1 (S)1. G13074 + H2O <=> G01391 + N-Acetyl-D-glucosamine (R07809, EC 3.2.1.52). Catalysed by hexosaminidase: HEXA (102039781), HEXB (102042259).
* Alternative to steps 4-5: (Gal)1 (GlcNAc)2 (S)2 => (Gal)1 (GlcNAc)1 (S)1. G13073 + H2O <=> G01391 + N-Acetyl-D-glucosamine 6-sulfate (R07810, EC 3.2.1.52). Catalysed by hexosaminidase: HEXA, HEXB.

Dermatan sulfate degradation (module M00076, complete in this genome):
1. Dermatan sulfate => (GalNAc)2 (GlcA)1 (LIdoA)1 (S)3. Reaction R07820. No gene is listed for this step.
2. (GalNAc)2 (GlcA)1 (LIdoA)1 (S)3 => (GalNAc)2 (GlcA)1 (LIdoA)1 (S)2. G13041 + H2O <=> G13042 + Sulfate (R07821, EC 3.1.6.13). Catalysed by iduronate 2-sulfatase: IDS.
3. (GalNAc)2 (GlcA)1 (LIdoA)1 (S)2 => (GalNAc)2 (GlcA)1 (S)2. G13042 + H2O <=> G12336 + L-Iduronic acid (R07822, EC 3.2.1.76). Catalysed by L-iduronidase: IDUA.
4. (GalNAc)2 (GlcA)1 (S)2 => (GalNAc)2 (GlcA)1 (S)1. G12336 + H2O <=> G13043 + Sulfate (R07823, EC 3.1.6.12). Catalysed by arylsulfatase B: ARSB (102044758).
5. (GalNAc)2 (GlcA)1 (S)1 => DWA-2. G13043 + H2O <=> DWA-2 + N-Acetylgalactosamine (R07824, EC 3.2.1.35). Catalysed by hyaluronoglucosaminidase: HYAL3 (102035392), SPAM1 (102037819), 102042845, HYAL4 (102043012), HYAL2 (102044902), HYAL1 (102045068).

Further reactions:
* (GalNAc)2 (GlcA)1 (S)2 => DWA-2. G12336 + H2O <=> DWA-2 + N-Acetylgalactosamine 4-sulfate (R07825, EC 3.2.1.35). Catalysed by hyaluronoglucosaminidase: HYAL3, SPAM1, 102042845, HYAL4, HYAL2, HYAL1.
* Hyaluronic acid => (GlcA)2 (GlcNAc)2. Hyaluronic acid + H2O <=> Hyaluronic acid + G00526 (R10905, EC 3.2.1.35). Catalysed by hyaluronoglucosaminidase: HYAL3, SPAM1, 102042845, HYAL4, HYAL2, HYAL1.
* (GlcA)2 (GlcNAc)2 => (GlcA)1 (GlcNAc)2. G00526 + H2O <=> G00711 + D-Glucuronate (R10830, EC 3.2.1.31). Catalysed by beta-glucuronidase: GUSB.

Modules complete in this genome:
* Dermatan sulfate degradation (M00076)
* Chondroitin sulfate degradation (M00077)
* Heparan sulfate degradation (M00078)
* Keratan sulfate degradation (M00079)
